GMP biosynthesis in Dissulfuribacter thermophilus

Class: Purine metabolism. Proteins placed by automatic annotation (unreviewed entries).

Sub-pathway: GMP from XMP (L-Gln route)
Step 1 of 1: GMP synthase (glutamine-hydrolyzing) (EC 6.3.5.2). Genes: guaA (DBT_2310, A0A1B9F3H9)
  XMP + L-glutamine + ATP + H2O = GMP + L-glutamate + AMP + diphosphate + 2 H(+) [RHEA:11680]
